Organism: Paraburkholderia caffeinitolerans. Proteins placed by automatic annotation (unreviewed entries).

Sub-pathway: glycolate from 2-phosphoglycolate
Step 1 of 1: phosphoglycolate phosphatase (EC 3.1.3.18). Genes: cbbZC (LMG28688_03167, A0A6J5G0A6)
  2-phosphoglycolate + H2O = glycolate + phosphate [RHEA:14369]

Pathway: glycolate biosynthesis (organic acid metabolism) in Paraburkholderia caffeinitolerans.
